# Valine, leucine and isoleucine biosynthesis - Zalophus californianus (California sea lion)
KEGG pathway zca00290
Organism: Zalophus californianus (California sea lion) (Eukaryotes > Animals > Mammals > Carnivora)
Derived from the reference map by orthology, which does not show that the pathway is active here.
Class: Metabolism > Amino acid metabolism

Reactions
* 3-Methyl-2-oxobutanoic acid => L-Valine. L-Valine + 2-Oxoglutarate <=> 3-Methyl-2-oxobutanoic acid + L-Glutamate (R01214, EC 2.6.1.42). Catalysed by branched-chain amino acid aminotransferase: BCAT1 (113921640), BCAT2 (113936270).
* (S)-3-Methyl-2-oxopentanoic acid => L-Isoleucine. L-Isoleucine + 2-Oxoglutarate <=> (S)-3-Methyl-2-oxopentanoic acid + L-Glutamate (R02199, EC 2.6.1.42). Catalysed by branched-chain amino acid aminotransferase: BCAT1, BCAT2.
* L-Threonine => 2-Oxobutanoate. L-Threonine <=> 2-Oxobutanoate + Ammonia (R00996, EC 4.3.1.19). Catalysed by L-serine/L-threonine ammonia-lyase: SDS (113912567), SDSL (113912936).
* L-Leucine <=> 4-Methyl-2-oxopentanoate. L-Leucine + 2-Oxoglutarate <=> 4-Methyl-2-oxopentanoate + L-Glutamate (R01090, EC 2.6.1.42). Catalysed by branched-chain amino acid aminotransferase: BCAT1, BCAT2.
